CTP biosynthesis via de novo pathway in Streptomyces parvus

Class: Pyrimidine metabolism. Proteins placed by automatic annotation (unreviewed entries).

Sub-pathway: UDP from UMP (UMPK route)
Step 1 of 1: UMP kinase (EC 2.7.4.22). Genes: pyrH (FY004_09425, A0A5D4JKL1)
  UMP + ATP = UDP + ADP [RHEA:24400]

Sub-pathway: CTP from UDP
Step 2 of 2: CTP synthase (glutamine hydrolyzing) (EC 6.3.4.2). Genes: pyrG (FY004_22025, A0A5D4J132)
  UTP + L-glutamine + ATP + H2O = CTP + L-glutamate + ADP + phosphate + 2 H(+) [RHEA:26426]
  L-glutamine + H2O = L-glutamate + NH4(+) [RHEA:15889]
  UTP + NH4(+) + ATP = CTP + ADP + phosphate + 2 H(+) [RHEA:16597]
